EMBL GEMs Mycobacterium chubuense NBB4: Other Amino Acid Metabolism
Organism: Mycobacterium chubuense NBB4
3 reactions and 3 genes.
The model file names no subsystems; reactions are grouped by the subsystem or pathway that their identifiers have in BiGG, VMH, KEGG or MetaCyc, so a group may be only a fragment of its pathway.

reaction | equation | compartment | EC | gene rule | PMID
AMID4: Amidase | H2O + Acetamide -> Acetate + Ammonium | cytosol | 3.5.1.4 | WP_014816567.1 | -
CHOLD: Choline dehydrogenase | Choline + NAD+ -> Betaine aldehyde + H+ + NADH | cytosol | 1.1.1.1 | WP_014814480.1 or WP_014817032.1 | -
NH4OHDs: NH4OH dissociation | H+ + Ammonium hydroxide <-> H2O + Ammonium | cytosol | - | - | -

Genes: WP_014816567.1, WP_014814480.1, WP_014817032.1